Glycolysis in Arthrobacter psychrolactophilus

Class: Carbohydrate degradation. Proteins placed by automatic annotation (unreviewed entries).

Sub-pathway: D-glyceraldehyde 3-phosphate and glycerone phosphate from D-glucose
Step 3 of 4: 6-phosphofructokinase (EC 2.7.1.11). Genes: pfkA (CVS30_02085, A0A2V5IUX4)
  beta-D-fructose 6-phosphate + ATP = beta-D-fructose 1,6-bisphosphate + ADP + H(+) [RHEA:16109]
Step 4 of 4: fructose-bisphosphate aldolase (EC 4.1.2.13). Genes: CVS30_01045 (A0A2V5IVQ8)
  beta-D-fructose 1,6-bisphosphate = D-glyceraldehyde 3-phosphate + dihydroxyacetone phosphate [RHEA:14729]

Sub-pathway: D-glyceraldehyde 3-phosphate from glycerone phosphate
Step 1 of 1: triose-phosphate isomerase (EC 5.3.1.1). Genes: tpiA (CVS30_10100, A0A2V5JFT3), CVS30_04775 (A0A2V5JMG8)
  D-glyceraldehyde 3-phosphate = dihydroxyacetone phosphate [RHEA:18585]

Sub-pathway: pyruvate from D-glyceraldehyde 3-phosphate
Step 2 of 5: phosphoglycerate kinase (EC 2.7.2.3). Genes: pgk (CVS30_10105, A0A2V5IPE7)
  (2R)-3-phosphoglycerate + ATP = (2R)-3-phospho-glyceroyl phosphate + ADP [RHEA:14801]
Step 3 of 5: phosphoglycerate mutase (2,3-diphosphoglycerate-dependent) (EC 5.4.2.11); phosphoglycerate mutase (2,3-diphosphoglycerate-independent) (EC 5.4.2.12). Genes: gpmA (CVS30_13265, A0A2V5IMQ9)
  (2R)-2-phosphoglycerate = (2R)-3-phosphoglycerate [RHEA:15901]
Step 4 of 5: phosphopyruvate hydratase (EC 4.2.1.11). Genes: eno (CVS30_08250, A0A2V5IQI9)
  (2R)-2-phosphoglycerate = phosphoenolpyruvate + H2O [RHEA:10164]
Step 5 of 5: pyruvate kinase (EC 2.7.1.40). Genes: pyk (CVS30_10820, A0A2V5IP73)
  pyruvate + ATP = phosphoenolpyruvate + ADP + H(+) [RHEA:18157]
